One subsystem of KBase model GCF_000970325.1, a genome-scale metabolic model of Methanococcoides methylutens MM1: 6 reactions and 7 genes.
The model file names no subsystems; reactions are grouped by the subsystem or pathway that their identifiers have in BiGG, VMH, KEGG or MetaCyc, so a group may be only a fragment of its pathway.

1. dTTP:alpha-D-glucose-1-phosphate thymidylyltransferase, EC 2.7.7.24
   Glucose-1-phosphate + TTP <-> PPi + dTDPglucose  (cytosol)
   Genes: glmU and MCMEM_RS11145

2. dTDPglucose 4,6-hydro-lyase, EC 4.2.1.46
   dTDPglucose -> H2O + dTDP-4-oxo-6-deoxy-D-glucose  (cytosol)
   Genes: rfbB

3. dTDP-4-dehydro-6-deoxy-D-glucose 3,5-epimerase, EC 5.1.3.13
   dTDP-4-oxo-6-deoxy-D-glucose <-> dTDP-4-oxo-L-rhamnose  (cytosol)
   Genes: rfbC

4. dTDP-6-deoxy-L-mannose:NADP+ 4-oxidoreductase, EC 1.1.1.133
   NADP + dTDP-rhamnose <-> NADPH + H+ + dTDP-4-oxo-L-rhamnose  (cytosol)
   Genes: rfbD

5. 1D-myo-Inositol 3-phosphate phosphohydrolase, EC 3.1.3.25
   H2O + Inositol 3-phosphate -> Phosphate + L-Inositol  (cytosol)
   Genes: MCMEM_RS05255

6. myo-Inositol:NAD+ 2-oxidoreductase, EC 1.1.1.18
   NAD + L-Inositol <-> NADH + H+ + 2-Inosose  (cytosol)
   Genes: MCMEM_RS03715

Genes: rfbC, rfbB, MCMEM_RS03715, glmU, MCMEM_RS11145, MCMEM_RS05255, rfbD

Subsystem: Streptomycin biosynthesis